# Fructose and mannose metabolism - Microbulbifer thermotolerans
KEGG pathway mthd00051
Organism: Microbulbifer thermotolerans (Prokaryotes > Bacteria > other Gammaproteobacteria > Microbulbifer)
Derived from the reference map by orthology, which does not show that the pathway is active here.
Class: Metabolism > Carbohydrate metabolism

GDP-Man biosynthesis, Fru-6P => GDP-Man (module M01000, complete in this genome)
(1) D-Fructose 6-phosphate <=> D-Mannose 6-phosphate. D-Mannose 6-phosphate <=> D-Fructose 6-phosphate (R00772, EC 5.3.1.8). Catalysed by mannose-1-phosphate guanylyltransferase / mannose-6-phosphate isomerase: cpsB (A3224_02615).
(2) D-Mannose 6-phosphate <=> D-Mannose 1-phosphate (R01818, EC 5.4.2.8). Catalysed by phosphomannomutase: A3224_02650; phosphomannomutase / phosphoglucomutase: A3224_15835.
(3) D-Mannose 1-phosphate => GDP-mannose. GTP + D-Mannose 1-phosphate <=> Diphosphate + GDP-mannose (R00885, EC 2.7.7.13). Catalysed by mannose-1-phosphate guanylyltransferase / mannose-6-phosphate isomerase: cpsB.

Further reactions
D-Fructose => D-Fructose 6-phosphate. ATP + D-Fructose <=> ADP + D-Fructose 6-phosphate (R00760, EC 2.7.1.4). Catalysed by fructokinase: A3224_13285, A3224_05535.
D-Fructose 6-phosphate => D-Fructose 1,6-bisphosphate. ATP + D-Fructose 6-phosphate <=> ADP + D-Fructose 1,6-bisphosphate (R00756, EC 2.7.1.11). Catalysed by ATP-dependent phosphofructokinase / diphosphate-dependent phosphofructokinase: A3224_04225.
D-Fructose 6-phosphate <=> D-Fructose 1,6-bisphosphate. Diphosphate + D-Fructose 6-phosphate <=> Orthophosphate + D-Fructose 1,6-bisphosphate (R00764, EC 2.7.1.90). Catalysed by ATP-dependent phosphofructokinase / diphosphate-dependent phosphofructokinase: A3224_04225.
D-Fructose 1,6-bisphosphate <=> D-Glyceraldehyde 3-phosphate. D-Fructose 1,6-bisphosphate <=> Glycerone phosphate + D-Glyceraldehyde 3-phosphate (R01068, EC 4.1.2.13). Catalysed by fructose-bisphosphate aldolase, class I: A3224_10020; fructose-bisphosphate aldolase, class II: A3224_14440; fructose-bisphosphate aldolase, class I: A3224_01565.
D-Glyceraldehyde 3-phosphate <=> Glycerone phosphate (R01015, EC 5.3.1.1). Catalysed by triosephosphate isomerase (TIM): A3224_03815.
D-Fructose 1-phosphate <=> Glycerone phosphate + D-Glyceraldehyde (R02568, EC 4.1.2.13). Catalysed by fructose-bisphosphate aldolase, class I: A3224_10020; fructose-bisphosphate aldolase, class II: A3224_14440; fructose-bisphosphate aldolase, class I: A3224_01565.
(Alginate)n <=> Oligouronide with 4-deoxy-alpha-L-erythro-hex-4-enopyranuronosyl group (R03706, EC 4.2.2.3). Catalysed by poly(beta-D-mannuronate) lyase: A3224_00430, A3224_00960.
1,4-beta-D-Mannan => D-Mannose. 1,4-beta-D-Mannan + (n-1) H2O <=> n D-Mannose (R01332, EC 3.2.1.78). Catalysed by mannan endo-1,4-beta-mannosidase: A3224_13320.
2-(alpha-D-Mannosyl)-3-phosphoglycerate => 2-O-(alpha-D-Mannosyl)-D-glycerate. 2-(alpha-D-Mannosyl)-3-phosphoglycerate + H2O <=> 2-O-(alpha-D-Mannosyl)-D-glycerate + Orthophosphate (R05790, EC 3.1.3.70). Catalysed by mannosyl-3-phosphoglycerate phosphatase: A3224_05770.
Fructan => D-Fructose. Fructan(n+1) + H2O <=> D-Fructose + Fructan(n) (R00879, EC 3.2.1.80). Catalysed by fructan beta-fructosidase: A3224_05530.
L-Fuculose 1-phosphate => (S)-Lactaldehyde + Glycerone phosphate. L-Fuculose 1-phosphate <=> Glycerone phosphate + (S)-Lactaldehyde (R02262, EC 4.1.2.17). Catalysed by L-fuculose-phosphate aldolase: A3224_01545.
Mannitol <=> D-Fructose. Mannitol + NAD+ <=> D-Fructose + NADH + H+ (R00868, EC 1.1.1.67). Catalysed by mannitol 2-dehydrogenase: A3224_13290.

Modules complete in this genome
GDP-Man biosynthesis, Fru-6P => GDP-Man (M01000)
